LPS lipid A biosynthesis in Bradyrhizobium forestalis

Class: Bacterial outer membrane biogenesis. Proteins placed by automatic annotation (unreviewed entries).

Member: glucosamine-1-phosphate N-acetyltransferase (EC 2.3.1.157); UDP-N-acetylglucosamine diphosphorylase (EC 2.7.7.23). Genes: glmU (CVM73_03395, A0A2M8RFL5)
  alpha-D-glucosamine 1-phosphate + acetyl-CoA = N-acetyl-alpha-D-glucosamine 1-phosphate + CoA + H(+) [RHEA:13725]
  N-acetyl-alpha-D-glucosamine 1-phosphate + UTP + H(+) = UDP-N-acetyl-alpha-D-glucosamine + diphosphate [RHEA:13509]
Member: UDP-3-O-(3-hydroxymyristoyl)glucosamine N-acyltransferase (EC 2.3.1.191). Genes: lpxD (CVM73_04470, A0A2M8RG67)
  a UDP-3-O-[(3R)-3-hydroxyacyl]-alpha-D-glucosamine + a (3R)-hydroxyacyl-[ACP] = a UDP-2-N,3-O-bis[(3R)-3-hydroxyacyl]-alpha-D-glucosamine + holo-[ACP] + H(+) [RHEA:53836]
Member: lipid-A-disaccharide synthase (EC 2.4.1.182). Genes: lpxB (CVM73_04445, A0A2M8RG50)
  a lipid X + a UDP-2-N,3-O-bis[(3R)-3-hydroxyacyl]-alpha-D-glucosamine = a lipid A disaccharide + UDP + H(+) [RHEA:67828]
